Valine, leucine and isoleucine degradation - Kosakonia oryzendophytica
KEGG pathway koo00280
Organism: Kosakonia oryzendophytica (Prokaryotes > Bacteria > Enterobacteria > Kosakonia)
Derived from the reference map by orthology, which does not show that the pathway is active here.
Only part of this genome's gene assignments is listed here.
Class: Metabolism > Amino acid metabolism

Reactions:
L-Leucine <=> 4-Methyl-2-oxopentanoate. L-Leucine + 2-Oxoglutarate <=> 4-Methyl-2-oxopentanoate + L-Glutamate (R01090, EC 2.6.1.42). Catalysed by branched-chain amino acid aminotransferase: ilvE (O9K67_23790).
Enzyme N6-(dihydrolipoyl)lysine => Enzyme N6-(lipoyl)lysine. Enzyme N6-(dihydrolipoyl)lysine + NAD+ <=> Enzyme N6-(lipoyl)lysine + NADH + H+ (R07618, EC 1.8.1.4). Catalysed by dihydrolipoyl dehydrogenase: lpdA (O9K67_20540).
2-Methylbut-2-enoyl-CoA => (2S,3S)-3-Hydroxy-2-methylbutanoyl-CoA. (2S,3S)-3-Hydroxy-2-methylbutanoyl-CoA <=> 2-Methylbut-2-enoyl-CoA + H2O (R04204, EC 4.2.1.17). Catalysed by 3-hydroxyacyl-CoA dehydrogenase / enoyl-CoA hydratase / 3-hydroxybutyryl-CoA epimerase: fadJ (O9K67_07500); 3-hydroxyacyl-CoA dehydrogenase / enoyl-CoA hydratase / 3-hydroxybutyryl-CoA epimerase / enoyl-CoA isomerase: fadB (O9K67_23445).
(2S,3S)-3-Hydroxy-2-methylbutanoyl-CoA <=> 2-Methylacetoacetyl-CoA. (2S,3S)-3-Hydroxy-2-methylbutanoyl-CoA + NAD+ <=> 2-Methylacetoacetyl-CoA + NADH + H+ (R04203, EC 1.1.1.35). Catalysed by 3-hydroxyacyl-CoA dehydrogenase / enoyl-CoA hydratase / 3-hydroxybutyryl-CoA epimerase: fadJ; 3-hydroxyacyl-CoA dehydrogenase / enoyl-CoA hydratase / 3-hydroxybutyryl-CoA epimerase / enoyl-CoA isomerase: fadB.
2-Methylacetoacetyl-CoA => Propanoyl-CoA + Acetyl-CoA. Propanoyl-CoA + Acetyl-CoA <=> CoA + 2-Methylacetoacetyl-CoA (R00927, EC 2.3.1.16). Catalysed by acetyl-CoA acyltransferase: fadI (O9K67_07495), fadA (O9K67_23450).
Acetyl-CoA <=> Acetoacetyl-CoA. 2 Acetyl-CoA <=> CoA + Acetoacetyl-CoA (R00238, EC 2.3.1.16, 2.3.1.9). Catalysed by acetyl-CoA C-acetyltransferase: O9K67_04460, O9K67_18675; acetyl-CoA acyltransferase: fadI, fadA.
2-Methylprop-2-enoyl-CoA => (S)-3-Hydroxyisobutyryl-CoA. 2-Methylprop-2-enoyl-CoA + H2O <=> (S)-3-Hydroxyisobutyryl-CoA (R04224, EC 4.2.1.17). Catalysed by 3-hydroxyacyl-CoA dehydrogenase / enoyl-CoA hydratase / 3-hydroxybutyryl-CoA epimerase: fadJ; 3-hydroxyacyl-CoA dehydrogenase / enoyl-CoA hydratase / 3-hydroxybutyryl-CoA epimerase / enoyl-CoA isomerase: fadB.
3-Methylcrotonyl-CoA <=> 3-Hydroxyisovaleryl-CoA. 3-Hydroxyisovaleryl-CoA <=> 3-Methylcrotonyl-CoA + H2O (R04137, EC 4.2.1.17). Catalysed by 3-hydroxyacyl-CoA dehydrogenase / enoyl-CoA hydratase / 3-hydroxybutyryl-CoA epimerase: fadJ; 3-hydroxyacyl-CoA dehydrogenase / enoyl-CoA hydratase / 3-hydroxybutyryl-CoA epimerase / enoyl-CoA isomerase: fadB.
Acetoacetate <=> Acetoacetyl-CoA. Succinyl-CoA + Acetoacetate <=> Succinate + Acetoacetyl-CoA (R00410, EC 2.8.3.5). Catalysed by 3-oxoacid CoA-transferase subunit A: O9K67_18665; 3-oxoacid CoA-transferase subunit B: O9K67_18670.
L-Valine <=> 3-Methyl-2-oxobutanoic acid. L-Valine + 2-Oxoglutarate <=> 3-Methyl-2-oxobutanoic acid + L-Glutamate (R01214, EC 2.6.1.42). Catalysed by branched-chain amino acid aminotransferase: ilvE.
L-Isoleucine <=> (S)-3-Methyl-2-oxopentanoic acid. L-Isoleucine + 2-Oxoglutarate <=> (S)-3-Methyl-2-oxopentanoic acid + L-Glutamate (R02199, EC 2.6.1.42). Catalysed by branched-chain amino acid aminotransferase: ilvE.
